Pathway: Peroxisome - Kluyvera genomosp. 3
KEGG pathway kgn04146
Organism: Kluyvera genomosp. 3 (Prokaryotes > Bacteria > Enterobacteria > Kluyvera)
The steps and any description are KEGG's general ones. This genome's genes are matched to them by orthology.
Only part of this genome's gene assignments is listed here.
Class: Cellular Processes > Transport and catabolism

[Genes]
* icd (GY169_14370): (GenBank) NADP-dependent isocitrate dehydrogenase [K00031; EC 1.1.1.42]
* fadD (GY169_09760): (GenBank) long-chain-fatty-acid--CoA ligase FadD [K01897; EC 6.2.1.3]
* nudC (GY169_22190): (GenBank) NAD(+) diphosphatase [K03426; EC 3.6.1.22]
* sodB (GY169_12635): (GenBank) superoxide dismutase [Fe] [K04564; EC 1.15.1.1]
* sodA (GY169_23060): (GenBank) superoxide dismutase [Mn] [K04564; EC 1.15.1.1]
